Organism: Oryza brachyantha
Source: MapMan bin assignment (PLAZA 5.0)

Genes assigned to this bin (1):
- OB06G36020

MapMan bin: Cell cycle organisation > mitosis and meiosis > meiotic recombination > meiotic double strand break initiation > meiotic topoisomerase-VI complex > accessory component RHL1
Identifier: 13.3.5.2.1.4
Parent bin: Cell cycle organisation > mitosis and meiosis > meiotic recombination > meiotic double strand break initiation > meiotic topoisomerase-VI complex
